# Selective Tooth Agenesis 10

Organism: Mus musculus
Source: Rat Genome Database disease ontology annotations
Evidence codes: ISO sequence orthology

Agenesis of multiple teeth of the permanent dentition caused by homozygous or compound heterozygous mutation in the TSPEAR gene on chromosome 21q22.

Genes annotated directly (1):
- Tspear (thrombospondin type laminin G domain and EAR repeats): ISO from OMIM; ISO from ClinVar PMID:22678063

Identifier: DOID:9003044
Synonyms: STHAG10
Parent terms: is a tooth agenesis
